Caprolactam degradation - Thermomicrobium roseum
KEGG pathway tro00930
Organism: Thermomicrobium roseum (Prokaryotes > Bacteria > Thermomicrobiota > Thermomicrobium)
Genes are placed on KEGG's reference pathway by orthology. The organism may not use every step.
Only part of this genome's gene assignments is listed here.
Class: Metabolism > Xenobiotics biodegradation and metabolism

[Reactions]
* Adipyl-CoA => 5-Carboxy-2-pentenoyl-CoA. Adipyl-CoA + FAD <=> 5-Carboxy-2-pentenoyl-CoA + FADH2 (R06943, EC 1.3.99.-). Catalysed by acyl-CoA dehydrogenase: trd_0116.
